Beta-ketoadipate pathway in Pseudonocardia endophytica

Class: Aromatic compound metabolism. Proteins placed by automatic annotation (unreviewed entries).

Sub-pathway: 5-oxo-4,5-dihydro-2-furylacetate from catechol
Step 3 of 3: muconolactone Delta-isomerase (EC 5.3.3.4). Genes: EV378_6227 (A0A4R1HIY5), EV378_5711 (A0A4R1HMZ8)
  (S)-muconolactone = (4,5-dihydro-5-oxofuran-2-yl)-acetate [RHEA:12348]
